# Polyketide sugar unit biosynthesis - Delftia sp. Cs1-4
KEGG pathway del00523
Organism: Delftia sp. Cs1-4 (Prokaryotes > Bacteria > Betaproteobacteria > Delftia)
The steps and any description are KEGG's general ones. This genome's genes are matched to them by orthology.
Class: Metabolism > Metabolism of terpenoids and polyketides

[dTDP-L-Rha biosynthesis, Glc-1P => dTDP-L-Rha (module M00793, complete in this genome)]
Step 1: D-Glucose 1-phosphate => dTDP-glucose. dTTP + D-Glucose 1-phosphate <=> Diphosphate + dTDP-glucose (R02328, EC 2.7.7.24). Catalysed by glucose-1-phosphate thymidylyltransferase: DelCs14_5240.
Step 2: dTDP-glucose => dTDP-4-oxo-6-deoxy-D-glucose. dTDP-glucose <=> dTDP-4-oxo-6-deoxy-D-glucose + H2O (R06513, EC 4.2.1.46). Catalysed by dTDP-glucose 4,6-dehydratase: DelCs14_5242.
Step 3: dTDP-4-oxo-6-deoxy-D-glucose <=> dTDP-4-dehydro-beta-L-rhamnose (R06514, EC 5.1.3.13). Catalysed by dTDP-4-dehydrorhamnose 3,5-epimerase: DelCs14_5239.
Step 4: dTDP-4-dehydro-beta-L-rhamnose => dTDP-L-rhamnose. dTDP-L-rhamnose + NADP+ <=> dTDP-4-dehydro-beta-L-rhamnose + NADPH + H+ (R02777, EC 1.1.1.133). Catalysed by dTDP-4-dehydrorhamnose reductase: DelCs14_5241.

[Compounds on the reference map, across all species]
D-Glucose 1-phosphate; dTDP-4-dehydro-beta-L-rhamnose; dTDP-glucose; dTDP-6-deoxy-beta-L-talose; dTDP-L-rhamnose; dTDP-4-amino-4,6-dideoxy-D-glucose; dTDP-D-glucuronate; dTDP-3,4-dioxo-2,6-dideoxy-D-glucose; dTDP-D-fucose; dTDP-4-dimethylamino-4,6-dideoxy-5-C-methyl-D-allose; dTDP-4-oxo-5-C-methyl-L-rhamnose; dTDP-4-amino-4,6-dideoxy-5-C-methyl-D-allose; dTDP-4-oxo-6-deoxy-D-glucose; dTDP-3-oxo-6-deoxy-D-glucose; dTDP-3-oxo-4,6-dideoxy-D-glucose; dTDP-3-amino-3,4,6-trideoxy-D-glucose; dTDP-D-desosamine; dTDP-6-deoxy-D-allose; dTDP-3-methyl-4-oxo-2,6-dideoxy-L-allose; dTDP-L-mycarose; Maltol; dTDP-L-megosamine; dTDP-L-olivose; dTDP-L-oleandrose; dTDP-4-oxo-2,6-dideoxy-D-glucose; dTDP-3-amino-3,6-dideoxy-D-glucose; dTDP-4-oxo-6-deoxy-D-allose; dTDP-4-oxo-2,6-dideoxy-L-mannose; dTDP-4-oxo-2,6-dideoxy-D-allose; dTDP-D-mycaminose; dTDP-3-amino-2,3,6-trideoxy-4-keto-D-glucose; dTDP-5-dimethyl-L-lyxose; dTDP-3-oxo-2,6-dideoxy-D-glucose; dTDP-2,6-dideoxy-D-kanosamine; dTDP-D-angolosamine; dTDP-4-oxo-2,3,6-trideoxy-D-glucose; dTDP-4-amino-2,3,4,6-tetradeoxy-D-glucose; dTDP-D-forosamine; dTDP-3-methyl-4-oxo-2,6-dideoxy-D-glucose; dTDP-3-amino-3,6-dideoxy-alpha-D-galactopyranose; dTDP-3-dimethylamino-3,6-dideoxy-alpha-D-galactopyranose; dTDP-3-dehydro-6-deoxy-alpha-D-galactopyranose; dTDP-3-acetamido-3,6-dideoxy-alpha-D-galactopyranose; dTDP-alpha-D-fucofuranose; dTDP-3-O-methyl-4-oxo-2,6-dideoxy-L-mannose; dTDP-3-N,N-dimethylamino-2,3,6-trideoxy-4-keto-D-glucose; dTDP-3-N,N-dimethylamino-4-oxo-2,3,6-trideoxy-L-allose; dTDP-4-hydroxyamino-4,6-dideoxy-alpha-D-glucose; dTDP-4-deoxy-4-thio-alpha-D-digitoxose; dTDP-3-O-methyl-beta-L-rhamnose; dTDP-4-oxo-alpha-D-xylose; dTDP-4-oxo-2-deoxy-alpha-D-pentos-2-ene; dTDP-4-oxo-2-deoxy-beta-L-xylose; dTDP-4-amino-2,4-dideoxy-beta-L-xylose; dTDP-4-methylamino-2,4-dideoxy-beta-L-xylose; dTDP-4-ethylamino-3-O-methyl-2,4-dideoxy-L-threo-pentopyranose; dTDP-3-methyl-4-oxo-alpha-D-ribopyranose; dTDP-madurosamine

[Modules complete in this genome]
dTDP-L-Rha biosynthesis, Glc-1P => dTDP-L-Rha (M00793)

[Related pathways]
Novobiocin biosynthesis; Amino sugar and nucleotide sugar metabolism; Streptomycin biosynthesis
